One subsystem of EMBL GEMs Ekhidna lutea DSM 19307, a genome-scale metabolic model of Ekhidna lutea DSM 19307: 12 reactions and 6 genes.
The model file names no subsystems; reactions are grouped by the subsystem or pathway that their identifiers have in BiGG, VMH, KEGG or MetaCyc, so a group may be only a fragment of its pathway.

- N-Acetyl-D-mannosamine + H2O + Phosphoenolpyruvate => N-Acetylneuraminate + Phosphate in the cytosol. N-Acetylneuraminate pyruvate-lyase (EC 2.5.1.56), encoded by WP_089355421.1.
- H2O + Two linked disacharide pentapeptide and tripeptide murein units (uncrosslinked, middle of chain) => D-Alanine + Two linked disacharide tetrapeptide and tripeptide murein units (uncrosslinked, middle of chain) in the periplasm. Murein D,D-carboxypeptidase (murein5p3p) (periplasm) (EC 3.4.16.4), encoded by WP_089358001.1.
- 2 Undecaprenyl-diphospho-N-acetylmuramoyl-(N-acetylglucosamine)-L-ala-D-glu-meso-2,6-diaminopimeloyl-D-ala-D-ala [cytosol] => 2 H+ [cytosol] + 2 Undecaprenyl diphosphate [cytosol] + Two linked disacharide pentapeptide murein units (uncrosslinked, middle of chain) [periplasm]. Murein polymerizing transglycosylase, encoded by WP_089355337.1 or WP_089356353.1 or WP_089357590.1.
- Two linked disacharide pentapeptide murein units (uncrosslinked, middle of chain) => D-Alanine + Two disacharide linked murein units, pentapeptide crosslinked tetrapeptide (A2pm->D-ala) (middle of chain) in the periplasm. Murein crosslinking transpeptidase 1A:(A2pm->D-ala) (periplasm), encoded by WP_089355105.1 or WP_089356353.1.
- H2O + Two disacharide linked murein units, pentapeptide crosslinked tetrapeptide (A2pm->D-ala) (middle of chain) => D-Alanine + Two disacharide linked murein units, tetrapeptide corsslinked tetrapeptide (A2pm->D-ala) (middle of chain) in the periplasm. Murein D,D-carboxypeptidase (murein5px4p) (periplasm) (EC 3.4.16.4), encoded by WP_089358001.1.
- Two linked disacharide pentapeptide murein units (uncrosslinked, middle of chain) => D-Alanyl-D-alanine + Two disacharide linked murein units, pentapeptide corsslinked tripeptide (A2pm->A2pm) (middle of chain) in the periplasm. Murein crosslinking transpeptidase 1B:(A2pm->A2pm) (periplasm), encoded by WP_089355105.1 or WP_089356353.1.
- H2O + Two disacharide linked murein units, pentapeptide corsslinked tripeptide (A2pm->A2pm) (middle of chain) => D-Alanyl-D-alanine + Two disacharide linked murein units, tripeptide crosslinked tripeptide (A2pm->A2pm) (middle of chain) in the periplasm. Murein L,D-carboxypeptidase (murein5px3p) (periplasm) (EC 3.4.17.13), no gene assigned.
- H2O + Two linked disacharide pentapeptide murein units (uncrosslinked, middle of chain) => D-Alanine + Two linked disacharide pentapeptide and tetrapeptide murein units (uncrosslinked, middle of chain) in the periplasm. Murein D,D-carboxypeptidase (murein5p5p) (periplasm) (EC 3.4.16.4), encoded by WP_089358001.1.
- H2O + Two linked disacharide pentapeptide and tetrapeptide murein units (uncrosslinked, middle of chain) => D-Alanine + Two linked disacharide tetrapeptide murein units (uncrosslinked, middle of chain) in the periplasm. Murein D,D-carboxypeptidase (murein5p4p) (periplasm) (EC 3.4.16.4), encoded by WP_089358001.1.
- Undecaprenyl-diphospho-N-acetylmuramoyl-(N-acetylglucosamine)-L-ala-D-glu-meso-2,6-diaminopimeloyl-D-ala-D-ala [cytosol] + Two linked disacharide pentapeptide murein units (uncrosslinked, middle of chain) [periplasm] => H+ [cytosol] + Undecaprenyl diphosphate [cytosol] + Three linked disacharide pentapeptide murein units (uncrosslinked, middle of chain) [periplasm]. Murein polymerizing transglycosylase 2 (three linked units), encoded by WP_089356353.1.
- Three linked disacharide pentapeptide murein units (uncrosslinked, middle of chain) => 2 D-Alanine + Three disacharide linked murein units (pentapeptide crosslinked tetrapeptide (A2pm->D-ala) tetrapeptide corsslinked tetrapeptide (A2pm->D-ala)) (middle of chain) in the periplasm. Murein crosslinking transpeptidase 1A:(A2pm->D-ala) (periplasm), encoded by WP_089355105.1 or WP_089356353.1.
- H2O + Three disacharide linked murein units (pentapeptide crosslinked tetrapeptide (A2pm->D-ala) tetrapeptide corsslinked tetrapeptide (A2pm->D-ala)) (middle of chain) => D-Alanine + Three disacharide linked murein units (tetrapeptide crosslinked tetrapeptide (A2pm->D-ala) & tetrapeptide corsslinked tetrapeptide (A2pm->D-ala)) (middle of chain) in the periplasm. Murein D,D-carboxypeptidase (murein5px4px4p) (periplasm) (EC 3.4.16.4), encoded by WP_089358001.1.

Subsystem: Murein Biosynthesis